Organism: Kushneria phosphatilytica. Proteins placed by automatic annotation (unreviewed entries).

Member: starch synthase (EC 2.4.1.21). Genes: glgA (FY550_12370, A0A5C0ZZ70)
  [(1->4)-alpha-D-glucosyl](n) + ADP-alpha-D-glucose = [(1->4)-alpha-D-glucosyl](n+1) + ADP + H(+) [RHEA:18189]
Other members. Genes: glgB (FY550_12325, A0A1S1NVH5), glgB (FY550_12365, A0A5C1A0C1)

Pathway: glycogen biosynthesis (glycan biosynthesis) in Kushneria phosphatilytica.
